Pathway: Primary immunodeficiency - Capricornis sumatraensis (Sumatran serow)
KEGG pathway csum05340
Organism: Capricornis sumatraensis (Sumatran serow) (Eukaryotes > Animals > Mammals > Artiodactyla)
The steps and any description are KEGG's general ones. This genome's genes are matched to them by orthology.
Class: Human Diseases > Immune disease

Primary immunodeficiencies (PIs) are a heterogeneous group of disorders, which affect cellular and humoral immunity or non-specific host defense mechanisms mediated by complement proteins, and cells such as phagocytes and natural killer (NK) cells. These disorders of the immune system cause increased susceptibility to infection, autoimmune disease, and malignancy. Most of PIs are due to genetic defects that affect cell maturation or function at different levels during hematopoiesis. Disruption of the cellular immunity is observed in patients with defects in T cells or both T and B cells. These cellular immunodeficiencies comprise 20% of all PIs. Disorders of humoral immunity affect B-cell differentiation and antibody production. They account for 70% of all PIs.

Genes:
ADA (138091337): adenosine deaminase [K01488; EC 3.5.4.4]
CD40 (138091542): tumor necrosis factor receptor superfamily member 5 [K03160]
CD40LG (138071496): tumor necrosis factor ligand superfamily member 5 [K03161]
UNG (138093820): uracil-DNA glycosylase [K03648; EC 3.2.2.27]
IL2RG (138071343): interleukin 2 receptor gamma [K05070]
IL7R (138094697): interleukin 7 receptor [K05072]
TNFRSF13B (138083629): tumor necrosis factor receptor superfamily member 13B [K05150]
TNFRSF13C (138077630): tumor necrosis factor receptor superfamily member 13C [K05151]
TAP1 (138069409): ATP-binding cassette, subfamily B (MDR/TAP), member 2 [K05653; EC 7.4.2.14]
TAP2 (138069433): ATP-binding cassette, subfamily B (MDR/TAP), member 3 [K05654; EC 7.4.2.14]
LCK (138077048): lymphocyte cell-specific protein tyrosine kinase [K05856; EC 2.7.10.2]
CD3D (138093162): T-cell surface glycoprotein CD3 delta chain [K06450]
CD3E (138093145): T-cell surface glycoprotein CD3 epsilon chain [K06451]
CD4 (138078931): T-cell surface glycoprotein CD4 [K06454]
CD8A (138091035): T-cell surface glycoprotein CD8 alpha chain [K06458]
CD8B (138088628): T-cell surface glycoprotein CD8 beta chain [K06459]
CD19 (138076159): B-lymphocyte antigen CD19 [K06465]
PTPRC (138090412): receptor-type tyrosine-protein phosphatase C [K06478; EC 3.1.3.48]
CD79A (138097031): CD79A antigen [K06506]
ICOS (138076317): inducible T-cell co-stimulator [K06713]
IKBKG (138071406): inhibitor of nuclear factor kappa-B kinase subunit gamma [K07210]
ZAP70 (138077523): tyrosine-protein kinase ZAP-70 [K07360; EC 2.7.10.2]
BTK (138070814): Bruton agammaglobulinemia tyrosine kinase [K07370; EC 2.7.10.2]
BLNK (138070356): B-cell linker protein [K07371]
CIITA (138075806): MHC class II transactivator [K08060; EC 2.7.11.1]
RFX5 (138073632): regulatory factor X 5 [K08061]
RFXANK (138085377): regulatory factor X-associated ankyrin-containing protein [K08062]
RFXAP (138089017): regulatory factor X-associated protein [K08063]
AIRE (138077106): autoimmune regulator [K10603]
RAG1 (138093192): V(D)J recombination-activating protein 1 [K10628; EC 2.3.2.27]
DCLRE1C (138091310): DNA cross-link repair 1C protein [K10887; EC 3.1.-.-]
RAG2 (138092331): recombination-activating protein 2 [K10988]
AICDA (138078768): activation-induced cytidine deaminase [K10989; EC 3.5.4.38]
JAK3 (138085561): Janus kinase 3 [K11218; EC 2.7.10.2]
138093941: calcium release-activated calcium channel protein 1 [K16056]
